Organism: Flavobacterium magnum. Proteins placed by automatic annotation (unreviewed entries).

Sub-pathway: CTP from cytidine
Step 1 of 3: uridine/cytidine kinase (EC 2.7.1.48). Genes: HYN48_07705 (A0A2S0RGY0)
  uridine + ATP = UMP + ADP + H(+) [RHEA:16825]
  cytidine + ATP = CMP + ADP + H(+) [RHEA:24674]

Pathway: CTP biosynthesis via salvage pathway (pyrimidine metabolism) in Flavobacterium magnum.
